Transport, Inner Membrane in Olleya marilimosa CAM030
Subsystem of EMBL GEMs Olleya marilimosa CAM030, a genome-scale metabolic model of Olleya marilimosa CAM030. It holds 84 reactions and 31 genes.
The model file names no subsystems; reactions are grouped by the subsystem or pathway that their identifiers have in BiGG, VMH, KEGG or MetaCyc, so a group may be only a fragment of its pathway.

1. 1,2 diacylglycerol transport via flipping (periplasm to cytoplasm, n-C16:1) (12DGR161tipp)
   1,2-Diacyl-sn-glycerol (dihexadec-9-enoyl, n-C16:1) [periplasm] => 1,2-Diacyl-sn-glycerol (dihexadec-9-enoyl, n-C16:1) [cytosol]

2. 1,2 diacylglycerol transport via flipping (periplasm to cytoplasm, n-C18:1) (12DGR181tipp)
   1,2-Diacyl-sn-glycerol (dioctadec-11-enoyl, n-C18:1) [periplasm] => 1,2-Diacyl-sn-glycerol (dioctadec-11-enoyl, n-C18:1) [cytosol]

3. 2-Acyl-sn-glycero-3-phosphoethanolamine (n-C12:0) transporter via facilitated diffusion (periplasm) (2AGPE120tipp)
   2-Acyl-sn-glycero-3-phosphoethanolamine (n-C12:0) [periplasm] => 2-Acyl-sn-glycero-3-phosphoethanolamine (n-C12:0) [cytosol]

4. 2-Acyl-sn-glycero-3-phosphoethanolamine (n-C14:0) transporter via facilitated diffusion (periplasm) (2AGPE140tipp)
   2-Acyl-sn-glycero-3-phosphoethanolamine (n-C14:0) [periplasm] => 2-Acyl-sn-glycero-3-phosphoethanolamine (n-C14:0) [cytosol]

5. 2-Acyl-sn-glycero-3-phosphoethanolamine (n-C14:1) transporter via facilitated diffusion (periplasm) (2AGPE141tipp)
   2-Acyl-sn-glycero-3-phosphoethanolamine (n-C14:1) [periplasm] => 2-Acyl-sn-glycero-3-phosphoethanolamine (n-C14:1) [cytosol]

6. 2-Acyl-sn-glycero-3-phosphoethanolamine (n-C18:0) transporter via facilitated diffusion (periplasm) (2AGPE180tipp)
   2-Acyl-sn-glycero-3-phosphoethanolamine (n-C18:0) [periplasm] => 2-Acyl-sn-glycero-3-phosphoethanolamine (n-C18:0) [cytosol]

7. 2-Acyl-sn-glycero-3-phosphoglycerol (n-C12:0) transporter via facilitated diffusion (periplasm) (2AGPG120tipp)
   2-Acyl-sn-glycero-3-phosphoglycerol (n-C12:0) [periplasm] => 2-Acyl-sn-glycero-3-phosphoglycerol (n-C12:0) [cytosol]

8. 2-Acyl-sn-glycero-3-phosphoglycerol (n-C14:0) transporter via facilitated diffusion (periplasm) (2AGPG140tipp)
   2-Acyl-sn-glycero-3-phosphoglycerol (n-C14:0) [periplasm] => 2-Acyl-sn-glycero-3-phosphoglycerol (n-C14:0) [cytosol]

9. 2-Acyl-sn-glycero-3-phosphoglycerol (n-C14:1) transporter via facilitated diffusion (periplasm) (2AGPG141tipp)
   2-Acyl-sn-glycero-3-phosphoglycerol (n-C14:1) [periplasm] => 2-Acyl-sn-glycero-3-phosphoglycerol (n-C14:1) [cytosol]

10. 2-Acyl-sn-glycero-3-phosphoglycerol (n-C16:0) transporter via facilitated diffusion (periplasm) (2AGPG160tipp)
   2-Acyl-sn-glycero-3-phosphoglycerol (n-C16:0) [periplasm] => 2-Acyl-sn-glycero-3-phosphoglycerol (n-C16:0) [cytosol]

11. 2-Acyl-sn-glycero-3-phosphoglycerol (n-C16:1) transporter via facilitated diffusion (periplasm) (2AGPG161tipp)
   2-Acyl-sn-glycero-3-phosphoglycerol (n-C16:1) [periplasm] => 2-Acyl-sn-glycero-3-phosphoglycerol (n-C16:1) [cytosol]

12. 2-Acyl-sn-glycero-3-phosphoglycerol (n-C18:0) transporter via facilitated diffusion (periplasm) (2AGPG180tipp)
   2-Acyl-sn-glycero-3-phosphoglycerol (n-C18:0) [periplasm] => 2-Acyl-sn-glycero-3-phosphoglycerol (n-C18:0) [cytosol]

13. 2-Acyl-sn-glycero-3-phosphoglycerol (n-C18:1) transporter via facilitated diffusion (periplasm) (2AGPG181tipp)
   2-Acyl-sn-glycero-3-phosphoglycerol (n-C18:1) [periplasm] => 2-Acyl-sn-glycero-3-phosphoglycerol (n-C18:1) [cytosol]

14. 3,4DHBZ1t LPAREN pp RPAREN (3_4DHBZ1t_pp)
   H+ [periplasm] + 3,4-Dihydroxybenzoate [periplasm] <=> H+ [cytosol] + 3,4-Dihydroxybenzoate [cytosol]
   Genes: M890_RS0106195 [WP_028282700_1]

15. H+/Isovalerate symport (periplasm) (3MBt2pp)
   H+ [periplasm] + 3-Methylbutanoic acid [periplasm] => H+ [cytosol] + 3-Methylbutanoic acid [cytosol]
   Genes: M890_RS0108270 [WP_028283083_1]

16. Na+/Isovalerate symport (periplasm) (3MBt4pp)
   Sodium [periplasm] + 3-Methylbutanoic acid [periplasm] => Sodium [cytosol] + 3-Methylbutanoic acid [cytosol]
   Genes: M890_RS0108270 [WP_028283083_1]

17. 3OXOADPt LPAREN pp RPAREN (3OXOADPt_pp)
   H+ [periplasm] + 3-Oxoadipate [periplasm] <=> H+ [cytosol] + 3-Oxoadipate [cytosol]

18. 4 hydroxyphenylacetate transport in via proton symport periplasm (4HOXPACt2pp)
   H+ [periplasm] + 4-Hydroxyphenylacetate [periplasm] => H+ [cytosol] + 4-Hydroxyphenylacetate [cytosol]
   Genes: M890_RS0113250 [WP_028284002_1]

19. Acetate reversible transport via proton symport (periplasm) (ACt2rpp)
   Acetate [periplasm] + H+ [periplasm] <=> Acetate [cytosol] + H+ [cytosol]
   Genes: M890_RS0108270 [WP_028283083_1]

20. Na+/Acetate symport (periplasm) (ACt4pp)
   Acetate [periplasm] + Sodium [periplasm] <=> Acetate [cytosol] + Sodium [cytosol]
   Genes: M890_RS0108270 [WP_028283083_1]

21. D-alanyl-D-alanine (DalaDala) transport via ABC system (periplasm) (ALAALAabcpp)
   ATP [cytosol] + H2O [cytosol] + D-Alanyl-D-alanine [periplasm] => ADP [cytosol] + D-Alanyl-D-alanine [cytosol] + H+ [cytosol] + Phosphate [cytosol]

22. Arsenite transporter via sodium antiport (periplasm) (ASO3t4pp)
   Arsenite [cytosol] + Sodium [periplasm] => Sodium [cytosol] + Arsenite [periplasm]
   Genes: arsB [WP_028282720_1]

23. L-aspartate transport in via proton symport (periplasm) (ASPt2pp)
   L-Aspartate [periplasm] + H+ [periplasm] => L-Aspartate [cytosol] + H+ [cytosol]
   Genes: M890_RS0103565 [WP_028282208_1]

24. Butyrate transport via proton symport, reversible (periplasm) (BUTt2rpp)
   Butyrate (n-C4:0) [periplasm] + H+ [periplasm] <=> Butyrate (n-C4:0) [cytosol] + H+ [cytosol]
   Genes: M890_RS0108270 [WP_028283083_1]

25. Butyrate transport via sodium symport (periplasm) (BUTt4pp)
   Butyrate (n-C4:0) [periplasm] + Sodium [periplasm] => Butyrate (n-C4:0) [cytosol] + Sodium [cytosol]
   Genes: M890_RS0108270 [WP_028283083_1]

26. Cadmium (Cd+2) transport out via proton antiport (periplasm) (CD2t4pp)
   Cadmium [cytosol] + H+ [periplasm] + Potassium [periplasm] => H+ [cytosol] + Potassium [cytosol] + Cadmium [periplasm]
   Genes: M890_RS0106660 [WP_028282787_1] and M890_RS0110670 [WP_028283534_1] and M890_RS0110675 [WP_028283535_1] and M890_RS0110710 [WP_028283542_1]

27. CO2 transporter via diffusion (periplasm) (CO2tpp)
   CO2 [periplasm] <=> CO2 [cytosol]
   Genes: none (spontaneous)

28. Cobalt transport out via proton antiporter (periplasm) (COBALTt4pp)
   Co2+ [cytosol] + H+ [periplasm] + Potassium [periplasm] => H+ [cytosol] + Potassium [cytosol] + Co2+ [periplasm]
   Genes: M890_RS0106660 [WP_028282787_1] and M890_RS0110670 [WP_028283534_1] and M890_RS0110675 [WP_028283535_1] and M890_RS0110710 [WP_028283542_1]

29. L-cysteine export via facilitated transport (CYStpp)
   L-Cysteine [cytosol] => L-Cysteine [periplasm]
   Genes: M890_RS0103060 [WP_028282114_1]

30. Ethanol reversible transport via diffusion (periplasm) (ETOHtrpp)
   Ethanol [periplasm] <=> Ethanol [cytosol]
   Genes: none (spontaneous)

31. Fatty-acid--CoA ligase (isobutanoate transport via vectoral Co-A coupling) (FACOAL40It2pp)
   ATP [cytosol] + Coenzyme A [cytosol] + H+ [periplasm] + Isobutyrate [periplasm] => AMP [cytosol] + H+ [cytosol] + Diphosphate [cytosol] + Isobutyryl-CoA [cytosol]

32. Iron (III) transport via ABC system (GTP) (periplasm) (FE3Gabcpp)
   GTP [cytosol] + H2O [cytosol] + Fe3+ [periplasm] => Fe3+ [cytosol] + GDP [cytosol] + H+ [cytosol] + Phosphate [cytosol]
   Genes: era [WP_028283778_1]

33. Enterochelin transport (secretion) (FEENTERtpp)
   Enterochelin [cytosol] + H+ [periplasm] => H+ [cytosol] + Enterochelin [periplasm]
   Genes: M890_RS0105775 [WP_028282627_1]

34. D-galacturonate transport via proton symport, reversible (periplasm) (GALURt2rpp)
   D-Galacturonate [periplasm] + H+ [periplasm] <=> D-Galacturonate [cytosol] + H+ [cytosol]
   Genes: M890_RS0103155 [WP_028282131_1]

35. D-glucose transport via PEP:Pyr PTS (periplasm) (GLCptspp)
   Phosphoenolpyruvate [cytosol] + D-Glucose [periplasm] => D-Glucose 6-phosphate [cytosol] + Pyruvate [cytosol]

36. Pyruvate reversible transport via proton symport (periplasm) (PYRt2rpp)
   H+ [periplasm] + Pyruvate [periplasm] <=> H+ [cytosol] + Pyruvate [cytosol]
   Genes: M890_RS0108270 [WP_028283083_1]

37. D-glucuronate transport via proton symport, reversible (periplasm) (GLCURt2rpp)
   D-Glucuronate [periplasm] + H+ [periplasm] <=> D-Glucuronate [cytosol] + H+ [cytosol]
   Genes: M890_RS0103155 [WP_028282131_1]

38. L-glutamate transport via proton symport, reversible (periplasm) (GLUt2rpp)
   L-Glutamate [periplasm] + H+ [periplasm] <=> L-Glutamate [cytosol] + H+ [cytosol]
   Genes: M890_RS0103565 [WP_028282208_1]

39. Glycerol transport via channel (periplasm) (GLYCtpp)
   Glycerol [cytosol] <=> Glycerol [periplasm]
   Genes: none (spontaneous)

40. H2O transport via diffusion (periplasm) (H2Otpp)
   H2O [periplasm] <=> H2O [cytosol]
   Genes: WP_028283726.1 (can also be spontaneous)

41. Na+/myo-inositol symporter (periplasm) (INOSTt4pp)
   Myo-Inositol [periplasm] + Sodium [periplasm] => Myo-Inositol [cytosol] + Sodium [cytosol]
   Genes: M890_RS0107440 [WP_028282932_1] or M890_RS0111465 [WP_028283674_1]

42. KDO(2)-lipid IV A transport via ABC system (periplasm) (K2L4Aabcpp)
   ATP [cytosol] + H2O [cytosol] + KDO(2)-lipid IV(A) [cytosol] => ADP [cytosol] + H+ [cytosol] + Phosphate [cytosol] + KDO(2)-lipid IV(A) [periplasm]
   Genes: M890_RS0101095 [WP_028281739_1]

43. L-alanyl-L-glutamate transport in via proton symport (periplasm) (LALALGLUtpp)
   L-alanine-L-glutamate [periplasm] + H+ [periplasm] => L-alanine-L-glutamate [cytosol] + H+ [cytosol]
   Genes: M890_RS0109730 [WP_028283354_1] or M890_RS16395 [WP_051437455_1]

44. L-lysine transport out via proton antiport (cytoplasm to periplasm) (LYSt3pp)
   L-Lysine [cytosol] + H+ [periplasm] => H+ [cytosol] + L-Lysine [periplasm]
   Genes: M890_RS0107125 [WP_028282872_1]

45. Maltohexaose transport via ABC system (periplasm) (MALTHXabcpp)
   ATP [cytosol] + H2O [cytosol] + Maltohexaose [periplasm] => ADP [cytosol] + H+ [cytosol] + Maltohexaose [cytosol] + Phosphate [cytosol]

46. Methanol reversible transport via diffusion (periplasm) (MEOHtrpp)
   Methanol [periplasm] <=> Methanol [cytosol]
   Genes: none (spontaneous)

47. Nickel transport out via antiport (periplasm) (NI2t4pp)
   Nickel [cytosol] + H+ [periplasm] + Potassium [periplasm] => H+ [cytosol] + Potassium [cytosol] + Nickel [periplasm]
   Genes: M890_RS0106660 [WP_028282787_1] and M890_RS0110670 [WP_028283534_1] and M890_RS0110675 [WP_028283535_1] and M890_RS0110710 [WP_028283542_1]

48. Oxalate:Formate antiporter (periplasm) (OXFOt4pp)
   Formate [cytosol] + Oxalate [periplasm] <=> Oxalate [cytosol] + Formate [periplasm]

49. Phosphatidate transport via ABC system (n-C16:1, periplasm) (PA161abcpp)
   ATP [cytosol] + H2O [cytosol] + 1,2-dihexadec-9-enoyl-sn-glycerol 3-phosphate [cytosol] => ADP [cytosol] + H+ [cytosol] + Phosphate [cytosol] + 1,2-dihexadec-9-enoyl-sn-glycerol 3-phosphate [periplasm]
   Genes: M890_RS0101095 [WP_028281739_1] or M890_RS0105965 [WP_028282660_1]

50. Phosphatidate transport via ABC system (n-C18:1, periplasm) (PA181abcpp)
   ATP [cytosol] + H2O [cytosol] + 1,2-dioctadec-11-enoyl-sn-glycerol 3-phosphate [cytosol] => ADP [cytosol] + H+ [cytosol] + Phosphate [cytosol] + 1,2-dioctadec-11-enoyl-sn-glycerol 3-phosphate [periplasm]
   Genes: M890_RS0101095 [WP_028281739_1] or M890_RS0105965 [WP_028282660_1]

51. Phosphatidylethanolamine transport via ABC system (n-C12:0, periplasm) (PE120abcpp)
   ATP [cytosol] + H2O [cytosol] + Phosphatidylethanolamine (didodecanoyl, n-C12:0) [cytosol] => ADP [cytosol] + H+ [cytosol] + Phosphate [cytosol] + Phosphatidylethanolamine (didodecanoyl, n-C12:0) [periplasm]
   Genes: M890_RS0101095 [WP_028281739_1] or M890_RS0105965 [WP_028282660_1] or M890_RS0107060 [WP_028282861_1]

52. Phosphatidylethanolamine transport via ABC system (n-C14:0, periplasm) (PE140abcpp)
   ATP [cytosol] + H2O [cytosol] + Phosphatidylethanolamine (ditetradecanoyl, n-C14:0) [cytosol] => ADP [cytosol] + H+ [cytosol] + Phosphate [cytosol] + Phosphatidylethanolamine (ditetradecanoyl, n-C14:0) [periplasm]
   Genes: M890_RS0101095 [WP_028281739_1] or M890_RS0105965 [WP_028282660_1]

53. Phosphatidylethanolamine transport via ABC system (n-C14:1, periplasm) (PE141abcpp)
   ATP [cytosol] + H2O [cytosol] + Phosphatidylethanolamine (ditetradec-7-enoyl, n-C14:1) [cytosol] => ADP [cytosol] + H+ [cytosol] + Phosphate [cytosol] + Phosphatidylethanolamine (ditetradec-7-enoyl, n-C14:1) [periplasm]
   Genes: M890_RS0101095 [WP_028281739_1] or M890_RS0105965 [WP_028282660_1]

54. Phosphatidylethanolamine transport via ABC system (n-C16:0, periplasm) (PE160abcpp)
   ATP [cytosol] + H2O [cytosol] + Phosphatidylethanolamine (dihexadecanoyl, n-C16:0) [cytosol] => ADP [cytosol] + H+ [cytosol] + Phosphate [cytosol] + Phosphatidylethanolamine (dihexadecanoyl, n-C16:0) [periplasm]
   Genes: M890_RS0101095 [WP_028281739_1] or M890_RS0105965 [WP_028282660_1] or M890_RS0107060 [WP_028282861_1]

55. Phosphatidylethanolamine transport via ABC system (n-C16:1, periplasm) (PE161abcpp)
   ATP [cytosol] + H2O [cytosol] + Phosphatidylethanolamine (dihexadec-9enoyl, n-C16:1) [cytosol] => ADP [cytosol] + H+ [cytosol] + Phosphate [cytosol] + Phosphatidylethanolamine (dihexadec-9enoyl, n-C16:1) [periplasm]
   Genes: M890_RS0101095 [WP_028281739_1] or M890_RS0105965 [WP_028282660_1] or M890_RS0107060 [WP_028282861_1]

56. Phosphatidylethanolamine transport via ABC system (n-C18:0, periplasm) (PE180abcpp)
   ATP [cytosol] + H2O [cytosol] + Phosphatidylethanolamine (dioctadecanoyl, n-C18:0) [cytosol] => ADP [cytosol] + H+ [cytosol] + Phosphate [cytosol] + Phosphatidylethanolamine (dioctadecanoyl, n-C18:0) [periplasm]
   Genes: M890_RS0101095 [WP_028281739_1] or M890_RS0105965 [WP_028282660_1] or M890_RS0107060 [WP_028282861_1]

57. Phosphatidylethanolamine transport via ABC system (n-C18:1, periplasm) (PE181abcpp)
   ATP [cytosol] + H2O [cytosol] + Phosphatidylethanolamine (dioctadec-11-enoyl, n-C18:1) [cytosol] => ADP [cytosol] + H+ [cytosol] + Phosphate [cytosol] + Phosphatidylethanolamine (dioctadec-11-enoyl, n-C18:1) [periplasm]
   Genes: M890_RS0101095 [WP_028281739_1] or M890_RS0105965 [WP_028282660_1] or M890_RS0107060 [WP_028282861_1]

58. Phosphatidylglycerol transport via ABC system (n-C12:0, periplasm) (PG120abcpp)
   ATP [cytosol] + H2O [cytosol] + Phosphatidylglycerol (didodecanoyl, n-C12:0) [cytosol] => ADP [cytosol] + H+ [cytosol] + Phosphate [cytosol] + Phosphatidylglycerol (didodecanoyl, n-C12:0) [periplasm]
   Genes: M890_RS0101095 [WP_028281739_1] or M890_RS0105965 [WP_028282660_1]

59. Phosphatidylglycerol transport via ABC system (n-C14:0, periplasm) (PG140abcpp)
   ATP [cytosol] + H2O [cytosol] + Phosphatidylglycerol (ditetradecanoyl, n-C14:0) [cytosol] => ADP [cytosol] + H+ [cytosol] + Phosphate [cytosol] + Phosphatidylglycerol (ditetradecanoyl, n-C14:0) [periplasm]
   Genes: M890_RS0101095 [WP_028281739_1] or M890_RS0105965 [WP_028282660_1]

60. Phosphatidylglycerol transport via ABC system (n-C14:1, periplasm) (PG141abcpp)
   ATP [cytosol] + H2O [cytosol] + Phosphatidylglycerol (ditetradec-7-enoyl, n-C14:1) [cytosol] => ADP [cytosol] + H+ [cytosol] + Phosphate [cytosol] + Phosphatidylglycerol (ditetradec-7-enoyl, n-C14:1) [periplasm]
   Genes: M890_RS0101095 [WP_028281739_1] or M890_RS0105965 [WP_028282660_1]

61. Phosphatidylglycerol transport via ABC system (n-C16:0, periplasm) (PG160abcpp)
   ATP [cytosol] + H2O [cytosol] + Phosphatidylglycerol (dihexadecanoyl, n-C16:0) [cytosol] => ADP [cytosol] + H+ [cytosol] + Phosphate [cytosol] + Phosphatidylglycerol (dihexadecanoyl, n-C16:0) [periplasm]
   Genes: M890_RS0101095 [WP_028281739_1] or M890_RS0105965 [WP_028282660_1]

62. Phosphatidylglycerol transport via ABC system (n-C18:0, periplasm) (PG180abcpp)
   ATP [cytosol] + H2O [cytosol] + Phosphatidylglycerol (dioctadecanoyl, n-C18:0) [cytosol] => ADP [cytosol] + H+ [cytosol] + Phosphate [cytosol] + Phosphatidylglycerol (dioctadecanoyl, n-C18:0) [periplasm]
   Genes: M890_RS0101095 [WP_028281739_1] or M890_RS0105965 [WP_028282660_1]

63. Phosphatidylglycerophosphate transport via ABC system (n-C16:1, periplasm) (PGP161abcpp)
   ATP [cytosol] + H2O [cytosol] + Phosphatidylglycerophosphate (dihexadec-9-enoyl, n-C16:1) [cytosol] => ADP [cytosol] + H+ [cytosol] + Phosphate [cytosol] + Phosphatidylglycerophosphate (dihexadec-9-enoyl, n-C16:1) [periplasm]
   Genes: M890_RS0101095 [WP_028281739_1] or M890_RS0105965 [WP_028282660_1] or M890_RS0107060 [WP_028282861_1]

64. Phosphatidylglycerophosphate transport via ABC system (n-C18:1, periplasm) (PGP181abcpp)
   ATP [cytosol] + H2O [cytosol] + Phosphatidylglycerophosphate (dioctadec-11-enoyl, n-C18:1) [cytosol] => ADP [cytosol] + H+ [cytosol] + Phosphate [cytosol] + Phosphatidylglycerophosphate (dioctadec-11-enoyl, n-C18:1) [periplasm]
   Genes: M890_RS0101095 [WP_028281739_1] or M890_RS0105965 [WP_028282660_1] or M890_RS0107060 [WP_028282861_1]

65. Inorganic diphosphatase (one proton translocation) (periplasm) (PPA_1pp), EC 3.6.1.1
   H2O [cytosol] + Diphosphate [cytosol] => 2 Phosphate [cytosol] + H+ [periplasm]
   Genes: M890_RS0110365 [WP_028283474_1]

66. H+/Propionate symporter (periplasm) (PPAt2pp)
   H+ [periplasm] + Propionate (n-C3:0) [periplasm] => H+ [cytosol] + Propionate (n-C3:0) [cytosol]
   Genes: M890_RS0108270 [WP_028283083_1]

67. Na+/Propionate symporter (periplasm) (PPAt4pp)
   Sodium [periplasm] + Propionate (n-C3:0) [periplasm] => Sodium [cytosol] + Propionate (n-C3:0) [cytosol]
   Genes: M890_RS0108270 [WP_028283083_1] or M890_RS0111465 [WP_028283674_1]

68. L-Prolinylglycine (Pro-Gly) transport via ABC system (periplasm) (PROGLYabcpp)
   ATP [cytosol] + H2O [cytosol] + L-Prolinylglycine [periplasm] => ADP [cytosol] + H+ [cytosol] + Phosphate [cytosol] + L-Prolinylglycine [cytosol]

69. L-proline reversible transport via proton symport (periplasm) (PROt2rpp)
   H+ [periplasm] + L-Proline [periplasm] <=> H+ [cytosol] + L-Proline [cytosol]

70. Na+/Proline-L symporter (periplasm) (PROt4pp)
   Sodium [periplasm] + L-Proline [periplasm] => Sodium [cytosol] + L-Proline [cytosol]
   Genes: M890_RS0111465 [WP_028283674_1]

71. Pyruvate transport via sodium symport (PYRt4pp)
   Sodium [periplasm] + Pyruvate [periplasm] => Sodium [cytosol] + Pyruvate [cytosol]
   Genes: M890_RS0108270 [WP_028283083_1]

72. Salmochelin S4 transport via ABC system periplasm (SALCHS4abcpp)
   ATP [cytosol] + H2O [cytosol] + Salmochelin-S4 [cytosol] => ADP [cytosol] + H+ [cytosol] + Phosphate [cytosol] + Salmochelin-S4 [periplasm]
   Genes: M890_RS0103445 [WP_028282187_1]

73. Taurine transport via ABC system (periplasm) (TAURabcpp), EC 3.6.3.36
   ATP [cytosol] + H2O [cytosol] + Taurine [periplasm] => ADP [cytosol] + H+ [cytosol] + Phosphate [cytosol] + Taurine [cytosol]

74. UHBZ1t LPAREN pp RPAREN (UHBZ1t_pp)
   H+ [periplasm] + 4-Hydroxybenzoate [periplasm] <=> 4-Hydroxybenzoate [cytosol] + H+ [cytosol]
   Genes: M890_RS0106195 [WP_028282700_1]

75. D-xylose transport in via proton symport (periplasm) (XYLt2pp)
   H+ [periplasm] + D-Xylose [periplasm] => H+ [cytosol] + D-Xylose [cytosol]
   Genes: M890_RS0102060 [WP_028281928_1]

76. Zinc transport out via antiport (periplasm) (ZN2t4pp)
   Zinc [cytosol] + H+ [periplasm] + Potassium [periplasm] => H+ [cytosol] + Potassium [cytosol] + Zinc [periplasm]
   Genes: M890_RS0106660 [WP_028282787_1] and M890_RS0110670 [WP_028283534_1] and M890_RS0110675 [WP_028283535_1] and M890_RS0110710 [WP_028283542_1]

77. Arsenate reversible transport via symport (periplasm) (ASO4rt2rpp)
   H+ [periplasm] + Arsenate [periplasm] <=> Arsenate [cytosol] + H+ [cytosol]

78. Arsenate transporter via sodium antiport (periplasm) (ASO4t4pp)
   Arsenate [cytosol] + Sodium [periplasm] => Sodium [cytosol] + Arsenate [periplasm]
   Genes: arsB [WP_028282720_1]

79. D-arabinose transport via proton symport (periplasm) (DARBt2rpp)
   H+ [periplasm] + D Arabinose [periplasm] => H+ [cytosol] + D Arabinose [cytosol]

80. D-arabinose transport via proton antiport (periplasm) (DARBt3ipp)
   H+ [periplasm] + D Arabinose [cytosol] => H+ [cytosol] + D Arabinose [periplasm]
   Genes: M890_RS0114370 [WP_028284183_1]

81. Iron (II) transport via ABC system (GTP) (periplasm) (FE2Gabcpp)
   GTP [cytosol] + H2O [cytosol] + Fe2+ [periplasm] => Fe2+ [cytosol] + GDP [cytosol] + H+ [cytosol] + Phosphate [cytosol]
   Genes: era [WP_028283778_1]

82. Iron(II) transport out via antiport (periplasm) (FE2t4pp)
   Fe2+ [cytosol] + H+ [periplasm] + Potassium [periplasm] => H+ [cytosol] + Potassium [cytosol] + Fe2+ [periplasm]
   Genes: M890_RS0106660 [WP_028282787_1] and M890_RS0110670 [WP_028283534_1] and M890_RS0110675 [WP_028283535_1] and M890_RS0110710 [WP_028283542_1]

83. Indole transport via proton symport, irreversible (periplasm) (INDOLEt2pp)
   H+ [cytosol] + Indole [cytosol] => H+ [periplasm] + Indole [periplasm]
   Genes: M890_RS0113050 [WP_028283963_1] or (M890_RS0105690 [WP_028282610_1] and M890_RS0113055 [WP_028283964_1]) or (M890_RS0113055 [WP_028283964_1] and M890_RS0114515 [WP_028284211_1]) or (M890_RS0110540 [WP_028283509_1] and M890_RS0113055 [WP_028283964_1] and M890_RS0114515 [WP_028284211_1])

84. Indole transport via proton symport, reversible (periplasm) (INDOLEt2rpp)
   H+ [periplasm] + Indole [periplasm] <=> H+ [cytosol] + Indole [cytosol]